One subsystem of EMBL GEMs Lactobacillus fabifermentans DSM 21115, a genome-scale metabolic model of Lactobacillus fabifermentans DSM 21115: 11 reactions and 13 genes.
The model file names no subsystems; reactions are grouped by the subsystem or pathway that their identifiers have in BiGG, VMH, KEGG or MetaCyc, so a group may be only a fragment of its pathway.

reaction | equation | compartment | EC | gene rule | PMID
Alanine glyoxylate aminotransferase  irreversible | L-Alanine + Glyoxylate <=> Glycine + Pyruvate | cytosol | 2.6.1.44 | WP_024624580.1 | -
Glycine hydroxymethyltransferase, reversible | L-Serine + 5,6,7,8-Tetrahydrofolate <=> Glycine + H2O + 5,10-Methylenetetrahydrofolate | cytosol | 2.1.2.1 | WP_024625216.1 | -
D-serine dehydrogenase | NADP+ + D-Serine <=> 2-Aminomalonate semialdehyde + H+ + NADPH | cytosol | - | WP_024626145.1 | -
L-serine dehydrogenase | NADP+ + L-Serine <=> 2-Aminomalonate semialdehyde + H+ + NADPH | cytosol | 1.1.1.276 | WP_024624398.1 or WP_024626145.1 | -
Glycerate kinase | ATP + (R)-Glycerate => D-Glycerate 2-phosphate + ADP + H+ | cytosol | 2.7.1.31 | WP_024624564.1 | -
Phosphoglycerate dehydrogenase | 3-Phospho-D-glycerate + NAD+ => 3-Phosphohydroxypyruvate + H+ + NADH | cytosol | 1.1.1.95 | WP_024625273.1 or WP_024626075.1 | -
Phosphoserine transaminase | 3-Phosphohydroxypyruvate + L-Glutamate => 2-Oxoglutarate + O-Phospho-L-serine | cytosol | 2.6.1.52 | WP_024624580.1 or WP_024625272.1 | -
Phosphoserine phosphatase (L-serine) | H2O + O-Phospho-L-serine => Phosphate + L-Serine | cytosol | 3.1.3.3 | WP_024624969.1 or WP_024626016.1 | -
L-serine deaminase | L-Serine => Ammonium + Pyruvate | cytosol | 4.3.1.19 | WP_024623935.1 and WP_024623936.1 | -
Sarcosine oxidase | H2O + O2 + Sarcosine => Formaldehyde + Glycine + Hydrogen peroxide | cytosol | 1.5.3.1 | WP_024624981.1 | -
L-threonine dehydrogenase | NAD+ + L-Threonine => L-2-Amino-3-oxobutanoate + H+ + NADH | cytosol | 1.1.1.103 | - | -

Genes: WP_024624580.1, WP_024626145.1, WP_024625216.1, WP_024624564.1, WP_024624398.1, WP_024625273.1, WP_024626075.1, WP_024625272.1, WP_024624969.1, WP_024626016.1, WP_024624981.1, WP_024623935.1, WP_024623936.1

Subsystem: Glycine and Serine Metabolism